Organism: Fragaria vesca
Source: PlantRegMap
Method: promoter scan with the factor's binding motif, no further support

Genes with the motif in their promoter (270):
gene17956-v1.0-hybrid, gene19635-v1.0-hybrid, gene13508-v1.0-hybrid, gene33850-v1.0-hybrid, gene28448-v1.0-hybrid, gene30842-v1.0-hybrid, gene03281-v1.0-hybrid, gene21043-v1.0-hybrid, gene14319-v1.0-hybrid, gene26708-v1.0-hybrid, gene31179-v1.0-hybrid, gene19586-v1.0-hybrid, gene18008-v1.0-hybrid, gene07346-v1.0-hybrid, gene18239-v1.0-hybrid, gene22015-v1.0-hybrid, gene26049-v1.0-hybrid, gene08254-v1.0-hybrid, gene22251-v1.0-hybrid, gene12777-v1.0-hybrid, gene31007-v1.0-hybrid, gene08044-v1.0-hybrid, gene17432-v1.0-hybrid, gene28458-v1.0-hybrid, gene15712-v1.0-hybrid,
gene03503-v1.0-hybrid, gene11272-v1.0-hybrid, gene18144-v1.0-hybrid, gene02530-v1.0-hybrid, gene12259-v1.0-hybrid, gene01896-v1.0-hybrid, gene14575-v1.0-hybrid, gene18512-v1.0-hybrid, gene11927-v1.0-hybrid, gene16424-v1.0-hybrid, gene08945-v1.0-hybrid, gene25170-v1.0-hybrid, gene31718-v1.0-hybrid, gene08266-v1.0-hybrid, gene06410-v1.0-hybrid, gene01321-v1.0-hybrid, gene07810-v1.0-hybrid, gene20068-v1.0-hybrid, gene25101-v1.0-hybrid, gene06290-v1.0-hybrid, gene02725-v1.0-hybrid, gene29002-v1.0-hybrid, gene13089-v1.0-hybrid, gene11822-v1.0-hybrid, gene08247-v1.0-hybrid,
gene04166-v1.0-hybrid, gene25210-v1.0-hybrid, gene00655-v1.0-hybrid, gene03806-v1.0-hybrid, gene29787-v1.0-hybrid, gene18542-v1.0-hybrid, gene19746-v1.0-hybrid, gene18511-v1.0-hybrid, gene28689-v1.0-hybrid, gene08427-v1.0-hybrid, gene32603-v1.0-hybrid, gene08265-v1.0-hybrid, gene19181-v1.0-hybrid, gene14919-v1.0-hybrid, gene28157-v1.0-hybrid, gene12447-v1.0-hybrid, gene26709-v1.0-hybrid, gene20726-v1.0-hybrid, gene25585-v1.0-hybrid, gene32237-v1.0-hybrid, gene15788-v1.0-hybrid, gene20123-v1.0-hybrid, gene06455-v1.0-hybrid, gene18337-v1.0-hybrid, gene28887-v1.0-hybrid,
gene24691-v1.0-hybrid, gene21509-v1.0-hybrid, gene03170-v1.0-hybrid, gene17446-v1.0-hybrid, gene23965-v1.0-hybrid, gene30790-v1.0-hybrid, gene23934-v1.0-hybrid, gene30238-v1.0-hybrid, gene11953-v1.0-hybrid, gene14820-v1.0-hybrid, gene09938-v1.0-hybrid, gene06424-v1.0-hybrid, gene25721-v1.0-hybrid, gene31814-v1.0-hybrid, gene00739-v1.0-hybrid, gene18416-v1.0-hybrid, gene03289-v1.0-hybrid, gene30832-v1.0-hybrid, gene25173-v1.0-hybrid, gene32239-v1.0-hybrid, gene32092-v1.0-hybrid, gene05007-v1.0-hybrid, gene30514-v1.0-hybrid, gene24482-v1.0-hybrid, gene25163-v1.0-hybrid,
gene13993-v1.0-hybrid, gene32414-v1.0-hybrid, gene32616-v1.0-hybrid, gene22657-v1.0-hybrid, gene32523-v1.0-hybrid, gene08200-v1.0-hybrid, gene16579-v1.0-hybrid, gene01126-v1.0-hybrid, gene18526-v1.0-hybrid, gene24000-v1.0-hybrid, gene24302-v1.0-hybrid, gene34082-v1.0-hybrid, gene17905-v1.0-hybrid, gene04889-v1.0-hybrid, gene14234-v1.0-hybrid, gene25547-v1.0-hybrid, gene21180-v1.0-hybrid, gene11271-v1.0-hybrid, gene28486-v1.0-hybrid, gene14129-v1.0-hybrid, gene19095-v1.0-hybrid, gene18181-v1.0-hybrid, gene09720-v1.0-hybrid, gene12991-v1.0-hybrid, gene21845-v1.0-hybrid,
gene25978-v1.0-hybrid, gene18638-v1.0-hybrid, gene12552-v1.0-hybrid, gene24877-v1.0-hybrid, gene11662-v1.0-hybrid, gene06666-v1.0-hybrid, gene22461-v1.0-hybrid, gene20185-v1.0-hybrid, gene31696-v1.0-hybrid, gene18253-v1.0-hybrid, gene00519-v1.0-hybrid, gene07893-v1.0-hybrid, gene34655-v1.0-hybrid, gene22217-v1.0-hybrid, gene29316-v1.0-hybrid, gene02027-v1.0-hybrid, gene17188-v1.0-hybrid, gene00859-v1.0-hybrid, gene20096-v1.0-hybrid, gene00653-v1.0-hybrid, gene21696-v1.0-hybrid, gene10228-v1.0-hybrid, gene28011-v1.0-hybrid, gene01526-v1.0-hybrid, gene26354-v1.0-hybrid,
gene22558-v1.0-hybrid, gene14606-v1.0-hybrid, gene31000-v1.0-hybrid, gene11823-v1.0-hybrid, gene21908-v1.0-hybrid, gene22521-v1.0-hybrid, gene22787-v1.0-hybrid, gene23758-v1.0-hybrid, gene11334-v1.0-hybrid, gene06558-v1.0-hybrid, gene23964-v1.0-hybrid, gene30373-v1.0-hybrid, gene32433-v1.0-hybrid, gene29490-v1.0-hybrid, gene32282-v1.0-hybrid, gene18146-v1.0-hybrid, gene14260-v1.0-hybrid, gene11345-v1.0-hybrid, gene32415-v1.0-hybrid, gene13039-v1.0-hybrid, gene19250-v1.0-hybrid, gene27099-v1.0-hybrid, gene32594-v1.0-hybrid, gene12323-v1.0-hybrid, gene25968-v1.0-hybrid,
gene28394-v1.0-hybrid, gene21953-v1.0-hybrid, gene03648-v1.0-hybrid, gene00723-v1.0-hybrid, gene20099-v1.0-hybrid, gene29426-v1.0-hybrid, gene24863-v1.0-hybrid, gene07495-v1.0-hybrid, gene08301-v1.0-hybrid, gene21163-v1.0-hybrid, gene10812-v1.0-hybrid, gene15787-v1.0-hybrid, gene13294-v1.0-hybrid, gene15299-v1.0-hybrid, gene18869-v1.0-hybrid, gene11867-v1.0-hybrid, gene27751-v1.0-hybrid, gene29688-v1.0-hybrid, gene22422-v1.0-hybrid, gene13079-v1.0-hybrid, gene27938-v1.0-hybrid, gene02487-v1.0-hybrid, gene10069-v1.0-hybrid, gene29065-v1.0-hybrid, gene13638-v1.0-hybrid,
gene25722-v1.0-hybrid, gene20032-v1.0-hybrid, gene14911-v1.0-hybrid, gene26302-v1.0-hybrid, gene10452-v1.0-hybrid, gene04167-v1.0-hybrid, gene08964-v1.0-hybrid, gene12134-v1.0-hybrid, gene18925-v1.0-hybrid, gene00654-v1.0-hybrid, gene11089-v1.0-hybrid, gene27205-v1.0-hybrid, gene29363-v1.0-hybrid, gene22322-v1.0-hybrid, gene20043-v1.0-hybrid, gene06520-v1.0-hybrid, gene22584-v1.0-hybrid, gene00151-v1.0-hybrid, gene16135-v1.0-hybrid, gene18533-v1.0-hybrid, gene01525-v1.0-hybrid, gene23157-v1.0-hybrid, gene29429-v1.0-hybrid, gene01902-v1.0-hybrid, gene06116-v1.0-hybrid,
gene09081-v1.0-hybrid, gene32195-v1.0-hybrid, gene05347-v1.0-hybrid, gene21143-v1.0-hybrid, gene23322-v1.0-hybrid, gene23580-v1.0-hybrid, gene02573-v1.0-hybrid, gene18145-v1.0-hybrid, gene10441-v1.0-hybrid, gene32484-v1.0-hybrid, gene10390-v1.0-hybrid, gene02618-v1.0-hybrid, gene10086-v1.0-hybrid, gene03820-v1.0-hybrid, gene22538-v1.0-hybrid, gene01164-v1.0-hybrid, gene27939-v1.0-hybrid, gene16580-v1.0-hybrid, gene01499-v1.0-hybrid, gene10847-v1.0-hybrid, gene11552-v1.0-hybrid, gene06621-v1.0-hybrid, gene09564-v1.0-hybrid, gene12556-v1.0-hybrid, gene14916-v1.0-hybrid,
gene13161-v1.0-hybrid, gene28119-v1.0-hybrid, gene21652-v1.0-hybrid, gene18282-v1.0-hybrid, gene01506-v1.0-hybrid, gene01843-v1.0-hybrid, gene15457-v1.0-hybrid, gene08490-v1.0-hybrid, gene08302-v1.0-hybrid, gene13293-v1.0-hybrid, gene10180-v1.0-hybrid, gene22033-v1.0-hybrid, gene25169-v1.0-hybrid, gene17005-v1.0-hybrid, gene27184-v1.0-hybrid, gene08032-v1.0-hybrid, gene18870-v1.0-hybrid, gene11446-v1.0-hybrid, gene22797-v1.0-hybrid, gene05575-v1.0-hybrid

Regulon: gene06460-v1.0-hybrid targets
